Protein ubiquitination in Scleroderma citrinum Foug A

Class: Protein modification. Proteins placed by automatic annotation (unreviewed entries).

Other members. Genes: SCLCIDRAFT_1216806 (A0A0C2ZFR1), SCLCIDRAFT_1164802 (A0A0C3AJC9), SCLCIDRAFT_1208453 (A0A0C3AVQ2), SCLCIDRAFT_33438 (A0A0C3D4V0), SCLCIDRAFT_12126 (A0A0C3D5W0), SCLCIDRAFT_1223165 (A0A0C3DAF5), SCLCIDRAFT_138604 (A0A0C3DC95), SCLCIDRAFT_30078 (A0A0C3DHJ0), SCLCIDRAFT_133427 (A0A0C3DIG3), SCLCIDRAFT_1219692 (A0A0C3DMG3), SCLCIDRAFT_1214222 (A0A0C3DRR0), SCLCIDRAFT_16266 (A0A0C3DWS7), SCLCIDRAFT_1214728 (A0A0C3E4G0), SCLCIDRAFT_24362 (A0A0C3E5C4), SCLCIDRAFT_1212508 (A0A0C3EAF9), SCLCIDRAFT_21354 (A0A0C3EFA3), SCLCIDRAFT_1074899 (A0A0C3EHZ4)
